Protoporphyrin-IX biosynthesis in Pheucticus melanocephalus

Class: Porphyrin-containing compound metabolism. Proteins placed by automatic annotation (unreviewed entries).

Sub-pathway: 5-aminolevulinate from glycine
Step 1 of 1: 5-aminolevulinate synthase (EC 2.3.1.37). Genes: Alas1 (PHEMEL_R11107, A0A7K7DD53)
  succinyl-CoA + glycine + H(+) = 5-aminolevulinate + CO2 + CoA [RHEA:12921]

Sub-pathway: coproporphyrinogen-III from 5-aminolevulinate
Step 3 of 4: uroporphyrinogen-III synthase (EC 4.2.1.75). Genes: Uros (PHEMEL_R11889, A0A7K7D6C2)
  hydroxymethylbilane = uroporphyrinogen III + H2O [RHEA:18965]
Step 4 of 4: uroporphyrinogen decarboxylase (EC 4.1.1.37). Genes: Urod (PHEMEL_R05638, A0A7K7D9R5)
  uroporphyrinogen III + 4 H(+) = coproporphyrinogen III + 4 CO2 [RHEA:19865]
  uroporphyrinogen I + 4 H(+) = coproporphyrinogen I + 4 CO2 [RHEA:31239]

Sub-pathway: protoporphyrinogen-IX from coproporphyrinogen-III (O2 route)
Step 1 of 1: coproporphyrinogen oxidase (EC 1.3.3.3). Genes: Cpox (PHEMEL_R11853, A0A7K7CVA9)
  coproporphyrinogen III + O2 + 2 H(+) = protoporphyrinogen IX + 2 CO2 + 2 H2O [RHEA:18257]

Not placed at a step:
Other members. Genes: Hmbs (PHEMEL_R08877, A0A7K7CV39)
